UMP biosynthesis via salvage pathway in Halopiger aswanensis

Class: Pyrimidine metabolism. Proteins placed by automatic annotation (unreviewed entries).

Sub-pathway: UMP from uracil
Step 1 of 1: uracil phosphoribosyltransferase (EC 2.4.2.9). Genes: upp (ATJ93_3596, A0A419WEQ0)
  UMP + diphosphate = 5-phospho-alpha-D-ribose 1-diphosphate + uracil [RHEA:13017]

Sub-pathway: UMP from uridine
Step 1 of 1: uridine/cytidine kinase (EC 2.7.1.48). Genes: udk (ATJ93_1422, A0A419WSM1)
  cytidine + ATP = CMP + ADP + H(+) [RHEA:24674]
  uridine + ATP = UMP + ADP + H(+) [RHEA:16825]
